Fatty acid biosynthesis - Listeria seeligeri
KEGG pathway lsg00061
Organism: Listeria seeligeri (Prokaryotes > Bacteria > Bacilli > Listeria)
Derived from the reference map by orthology, which does not show that the pathway is active here.
Class: Metabolism > Lipid metabolism

[Fatty acid biosynthesis, elongation (module M00083, complete in this genome)]
Step 1: Acetyl-[acyl-carrier protein] + Malonyl-[acyl-carrier protein] => Acetoacetyl-[acp]. Acetyl-[acyl-carrier protein] + Malonyl-[acyl-carrier protein] <=> Acetoacetyl-[acp] + CO2 + Acyl-carrier protein (R04355, EC 2.3.1.179). Catalysed by 3-oxoacyl-[acyl-carrier-protein] synthase II: fabF (lse_2181).
Step 2: Acetoacetyl-[acp] <=> (3R)-3-Hydroxybutanoyl-[acyl-carrier protein]. (3R)-3-Hydroxybutanoyl-[acyl-carrier protein] + NADP+ <=> Acetoacetyl-[acp] + NADPH + H+ (R04533, EC 1.1.1.100). Catalysed by 3-oxoacyl-[acyl-carrier protein] reductase: fabG (lse_1787), lse_1311.
Step 3: (3R)-3-Hydroxybutanoyl-[acyl-carrier protein] <=> But-2-enoyl-[acyl-carrier protein]. (3R)-3-Hydroxybutanoyl-[acyl-carrier protein] <=> But-2-enoyl-[acyl-carrier protein] + H2O (R04428, EC 4.2.1.59). Catalysed by 3-hydroxyacyl-[acyl-carrier-protein] dehydratase: fabZ (lse_2424).
Step 4: But-2-enoyl-[acyl-carrier protein] <=> Butyryl-[acp]. Butyryl-[acp] + NAD+ <=> But-2-enoyl-[acyl-carrier protein] + NADH + H+ (R04429, EC 1.3.1.9). Catalysed by enoyl-[acyl-carrier protein] reductase I: fabI (lse_0872); enoyl-[acyl-carrier protein] reductase II: lse_0714. Alternatively: Butyryl-[acp] + NADP+ <=> But-2-enoyl-[acyl-carrier protein] + NADPH + H+ (R04430, EC 1.3.1.10, 1.3.1.104). Catalysed by enoyl-[acyl-carrier protein] reductase I: fabI; enoyl-[acyl-carrier protein] reductase III: lse_1656.
Step 5: Butyryl-[acp] + Malonyl-[acyl-carrier protein] => 3-Oxohexanoyl-[acp]. Butyryl-[acp] + Malonyl-[acyl-carrier protein] <=> 3-Oxohexanoyl-[acp] + CO2 + Acyl-carrier protein (R04952, EC 2.3.1.179). Catalysed by 3-oxoacyl-[acyl-carrier-protein] synthase II: fabF.
Step 6: 3-Oxohexanoyl-[acp] <=> (3R)-3-Hydroxyhexanoyl-[acyl-carrier protein]. (3R)-3-Hydroxyhexanoyl-[acyl-carrier protein] + NADP+ <=> 3-Oxohexanoyl-[acp] + NADPH + H+ (R04953, EC 1.1.1.100). Catalysed by 3-oxoacyl-[acyl-carrier protein] reductase: fabG, lse_1311.
Step 7: (3R)-3-Hydroxyhexanoyl-[acyl-carrier protein] <=> trans-Hex-2-enoyl-[acp]. (3R)-3-Hydroxyhexanoyl-[acyl-carrier protein] <=> trans-Hex-2-enoyl-[acp] + H2O (R04954, EC 4.2.1.59). Catalysed by 3-hydroxyacyl-[acyl-carrier-protein] dehydratase: fabZ.
Step 8: trans-Hex-2-enoyl-[acp] <=> Hexanoyl-[acp]. Hexanoyl-[acp] + NAD+ <=> trans-Hex-2-enoyl-[acp] + NADH + H+ (R04955, EC 1.3.1.9). Catalysed by enoyl-[acyl-carrier protein] reductase I: fabI; enoyl-[acyl-carrier protein] reductase II: lse_0714. Alternatively: Hexanoyl-[acp] + NADP+ <=> trans-Hex-2-enoyl-[acp] + NADPH + H+ (R04956, EC 1.3.1.10, 1.3.1.104). Catalysed by enoyl-[acyl-carrier protein] reductase I: fabI; enoyl-[acyl-carrier protein] reductase III: lse_1656.
Step 9: Hexanoyl-[acp] + Malonyl-[acyl-carrier protein] => 3-Oxooctanoyl-[acp]. Hexanoyl-[acp] + Malonyl-[acyl-carrier protein] <=> 3-Oxooctanoyl-[acp] + CO2 + Acyl-carrier protein (R04957, EC 2.3.1.179). Catalysed by 3-oxoacyl-[acyl-carrier-protein] synthase II: fabF.
Step 10: 3-Oxooctanoyl-[acp] <=> (3R)-3-Hydroxyoctanoyl-[acyl-carrier protein]. (3R)-3-Hydroxyoctanoyl-[acyl-carrier protein] + NADP+ <=> 3-Oxooctanoyl-[acp] + NADPH + H+ (R04536, EC 1.1.1.100). Catalysed by 3-oxoacyl-[acyl-carrier protein] reductase: fabG, lse_1311.
Step 11: (3R)-3-Hydroxyoctanoyl-[acyl-carrier protein] <=> trans-Oct-2-enoyl-[acp]. (3R)-3-Hydroxyoctanoyl-[acyl-carrier protein] <=> trans-Oct-2-enoyl-[acp] + H2O (R04537, EC 4.2.1.59). Catalysed by 3-hydroxyacyl-[acyl-carrier-protein] dehydratase: fabZ.
Step 12: trans-Oct-2-enoyl-[acp] <=> Octanoyl-[acp]. Octanoyl-[acp] + NAD+ <=> trans-Oct-2-enoyl-[acp] + NADH + H+ (R04958, EC 1.3.1.9). Catalysed by enoyl-[acyl-carrier protein] reductase I: fabI; enoyl-[acyl-carrier protein] reductase II: lse_0714. Alternatively: Octanoyl-[acp] + NADP+ <=> trans-Oct-2-enoyl-[acp] + NADPH + H+ (R04959, EC 1.3.1.10, 1.3.1.104). Catalysed by enoyl-[acyl-carrier protein] reductase I: fabI; enoyl-[acyl-carrier protein] reductase III: lse_1656.
Step 13: Octanoyl-[acp] + Malonyl-[acyl-carrier protein] => 3-Oxodecanoyl-[acp]. Octanoyl-[acp] + Malonyl-[acyl-carrier protein] <=> 3-Oxodecanoyl-[acp] + CO2 + Acyl-carrier protein (R04960, EC 2.3.1.179). Catalysed by 3-oxoacyl-[acyl-carrier-protein] synthase II: fabF.
Step 14: 3-Oxodecanoyl-[acp] <=> (3R)-3-Hydroxydecanoyl-[acyl-carrier protein]. (3R)-3-Hydroxydecanoyl-[acyl-carrier protein] + NADP+ <=> 3-Oxodecanoyl-[acp] + NADPH (R04534, EC 1.1.1.100). Catalysed by 3-oxoacyl-[acyl-carrier protein] reductase: fabG, lse_1311.
Step 15: (3R)-3-Hydroxydecanoyl-[acyl-carrier protein] <=> trans-Dec-2-enoyl-[acp]. (3R)-3-Hydroxydecanoyl-[acyl-carrier protein] <=> trans-Dec-2-enoyl-[acp] + H2O (R04535, EC 4.2.1.59). Catalysed by 3-hydroxyacyl-[acyl-carrier-protein] dehydratase: fabZ.
Step 16: trans-Dec-2-enoyl-[acp] <=> Decanoyl-[acp]. Decanoyl-[acp] + NAD+ <=> trans-Dec-2-enoyl-[acp] + NADH + H+ (R04961, EC 1.3.1.9). Catalysed by enoyl-[acyl-carrier protein] reductase I: fabI; enoyl-[acyl-carrier protein] reductase II: lse_0714. Alternatively: Decanoyl-[acp] + NADP+ <=> trans-Dec-2-enoyl-[acp] + NADPH + H+ (R04962, EC 1.3.1.10, 1.3.1.104). Catalysed by enoyl-[acyl-carrier protein] reductase I: fabI; enoyl-[acyl-carrier protein] reductase III: lse_1656.
Step 17: Decanoyl-[acp] + Malonyl-[acyl-carrier protein] => 3-Oxododecanoyl-[acp]. Decanoyl-[acp] + Malonyl-[acyl-carrier protein] <=> 3-Oxododecanoyl-[acp] + CO2 + Acyl-carrier protein (R04963, EC 2.3.1.179). Catalysed by 3-oxoacyl-[acyl-carrier-protein] synthase II: fabF.
Step 18: 3-Oxododecanoyl-[acp] <=> (3R)-3-Hydroxydodecanoyl-[acyl-carrier protein]. (3R)-3-Hydroxydodecanoyl-[acyl-carrier protein] + NADP+ <=> 3-Oxododecanoyl-[acp] + NADPH + H+ (R04964, EC 1.1.1.100). Catalysed by 3-oxoacyl-[acyl-carrier protein] reductase: fabG, lse_1311.
Step 19: (3R)-3-Hydroxydodecanoyl-[acyl-carrier protein] <=> trans-Dodec-2-enoyl-[acp]. (3R)-3-Hydroxydodecanoyl-[acyl-carrier protein] <=> trans-Dodec-2-enoyl-[acp] + H2O (R04965, EC 4.2.1.59). Catalysed by 3-hydroxyacyl-[acyl-carrier-protein] dehydratase: fabZ.
Step 20: trans-Dodec-2-enoyl-[acp] <=> Dodecanoyl-[acyl-carrier protein]. Dodecanoyl-[acyl-carrier protein] + NAD+ <=> trans-Dodec-2-enoyl-[acp] + NADH + H+ (R04724, EC 1.3.1.9). Catalysed by enoyl-[acyl-carrier protein] reductase I: fabI; enoyl-[acyl-carrier protein] reductase II: lse_0714. Alternatively: Dodecanoyl-[acyl-carrier protein] + NADP+ <=> trans-Dodec-2-enoyl-[acp] + NADPH + H+ (R04725, EC 1.3.1.10, 1.3.1.104). Catalysed by enoyl-[acyl-carrier protein] reductase I: fabI; enoyl-[acyl-carrier protein] reductase III: lse_1656.
Step 21: Dodecanoyl-[acyl-carrier protein] + Malonyl-[acyl-carrier protein] => 3-Oxotetradecanoyl-[acp]. Dodecanoyl-[acyl-carrier protein] + Malonyl-[acyl-carrier protein] <=> 3-Oxotetradecanoyl-[acp] + CO2 + Acyl-carrier protein (R04726, EC 2.3.1.179). Catalysed by 3-oxoacyl-[acyl-carrier-protein] synthase II: fabF.
Step 22: 3-Oxotetradecanoyl-[acp] <=> (3R)-3-Hydroxytetradecanoyl-[acyl-carrier protein]. (3R)-3-Hydroxytetradecanoyl-[acyl-carrier protein] + NADP+ <=> 3-Oxotetradecanoyl-[acp] + NADPH + H+ (R04566, EC 1.1.1.100). Catalysed by 3-oxoacyl-[acyl-carrier protein] reductase: fabG, lse_1311.
Step 23: (3R)-3-Hydroxytetradecanoyl-[acyl-carrier protein] <=> trans-Tetradec-2-enoyl-[acp]. (3R)-3-Hydroxytetradecanoyl-[acyl-carrier protein] <=> trans-Tetradec-2-enoyl-[acp] + H2O (R04568, EC 4.2.1.59). Catalysed by 3-hydroxyacyl-[acyl-carrier-protein] dehydratase: fabZ.
Step 24: trans-Tetradec-2-enoyl-[acp] <=> Tetradecanoyl-[acp]. Tetradecanoyl-[acp] + NAD+ <=> trans-Tetradec-2-enoyl-[acp] + NADH + H+ (R04966, EC 1.3.1.9). Catalysed by enoyl-[acyl-carrier protein] reductase I: fabI; enoyl-[acyl-carrier protein] reductase II: lse_0714. Alternatively: Tetradecanoyl-[acp] + NADP+ <=> trans-Tetradec-2-enoyl-[acp] + NADPH + H+ (R04967, EC 1.3.1.10, 1.3.1.104). Catalysed by enoyl-[acyl-carrier protein] reductase I: fabI; enoyl-[acyl-carrier protein] reductase III: lse_1656.
Step 25: Tetradecanoyl-[acp] + Malonyl-[acyl-carrier protein] => 3-Oxohexadecanoyl-[acp]. Tetradecanoyl-[acp] + Malonyl-[acyl-carrier protein] <=> 3-Oxohexadecanoyl-[acp] + CO2 + Acyl-carrier protein (R04968, EC 2.3.1.179). Catalysed by 3-oxoacyl-[acyl-carrier-protein] synthase II: fabF.
Step 26: 3-Oxohexadecanoyl-[acp] <=> (3R)-3-Hydroxypalmitoyl-[acyl-carrier protein]. (3R)-3-Hydroxypalmitoyl-[acyl-carrier protein] + NADP+ <=> 3-Oxohexadecanoyl-[acp] + NADPH + H+ (R04543, EC 1.1.1.100). Catalysed by 3-oxoacyl-[acyl-carrier protein] reductase: fabG, lse_1311.
Step 27: (3R)-3-Hydroxypalmitoyl-[acyl-carrier protein] <=> trans-Hexadec-2-enoyl-[acp]. (3R)-3-Hydroxypalmitoyl-[acyl-carrier protein] <=> trans-Hexadec-2-enoyl-[acp] + H2O (R04544, EC 4.2.1.59). Catalysed by 3-hydroxyacyl-[acyl-carrier-protein] dehydratase: fabZ.
Step 28: trans-Hexadec-2-enoyl-[acp] <=> Hexadecanoyl-[acp]. Hexadecanoyl-[acp] + NAD+ <=> trans-Hexadec-2-enoyl-[acp] + NADH + H+ (R04969, EC 1.3.1.9). Catalysed by enoyl-[acyl-carrier protein] reductase I: fabI; enoyl-[acyl-carrier protein] reductase II: lse_0714. Alternatively: Hexadecanoyl-[acp] + NADP+ <=> trans-Hexadec-2-enoyl-[acp] + NADPH + H+ (R04970, EC 1.3.1.10, 1.3.1.104). Catalysed by enoyl-[acyl-carrier protein] reductase I: fabI; enoyl-[acyl-carrier protein] reductase III: lse_1656.

[Fatty acid biosynthesis, initiation (module M00082, complete in this genome)]
Step 1: Acetyl-CoA <=> Malonyl-CoA. ATP + Acetyl-CoA + HCO3- <=> ADP + Orthophosphate + Malonyl-CoA (R00742, EC 6.4.1.2). Catalysed by acetyl-CoA carboxylase, biotin carboxylase subunit: accC (lse_1273); acetyl-CoA carboxylase carboxyl transferase subunit alpha: accA (lse_1487); acetyl-CoA carboxylase carboxyl transferase subunit beta: accD (lse_1488); acetyl-CoA carboxylase biotin carboxyl carrier protein: accB (lse_1272).
Step 2: Malonyl-CoA => Malonyl-[acyl-carrier protein]. Malonyl-CoA + Acyl-carrier protein <=> CoA + Malonyl-[acyl-carrier protein] (R01626, EC 2.3.1.39). Catalysed by [acyl-carrier-protein] S-malonyltransferase: fabD (lse_1788).
Step 3: From the substrate of step 1: Acetyl-CoA => Acetyl-[acyl-carrier protein]. Reaction R01624. No gene is listed for this step.
Step 4: Acetyl-[acyl-carrier protein] + Malonyl-[acyl-carrier protein] => Acetoacetyl-[acp]. Reaction R04355 (fabF), as in step 1 of module M00083.
  Alternative to steps 3-4: Acetyl-CoA + Malonyl-[acyl-carrier protein] => Acetoacetyl-[acp]. Acetyl-CoA + Malonyl-[acyl-carrier protein] <=> Acetoacetyl-[acp] + CoA + CO2 (R10707, EC 2.3.1.180). Catalysed by 3-oxoacyl-[acyl-carrier-protein] synthase III: fabH (lse_2182).

[Further reactions]
  Acyl-[acyl-carrier protein] + Malonyl-[acyl-carrier protein] => 3-Oxoacyl-[acyl-carrier protein]. Acyl-[acyl-carrier protein] + Malonyl-[acyl-carrier protein] <=> 3-Oxoacyl-[acyl-carrier protein] + CO2 + Acyl-carrier protein (R02768, EC 2.3.1.179). Catalysed by 3-oxoacyl-[acyl-carrier-protein] synthase II: fabF.
  3-Oxoacyl-[acyl-carrier protein] <=> (3R)-3-Hydroxyacyl-[acyl-carrier protein]. (3R)-3-Hydroxyacyl-[acyl-carrier protein] + NADP+ <=> 3-Oxoacyl-[acyl-carrier protein] + NADPH + H+ (R02767, EC 1.1.1.100). Catalysed by 3-oxoacyl-[acyl-carrier protein] reductase: fabG, lse_1311.
  (3R)-3-Hydroxyacyl-[acyl-carrier protein] <=> trans-2,3-Dehydroacyl-[acyl-carrier protein]. (3R)-3-Hydroxyacyl-[acyl-carrier protein] <=> trans-2,3-Dehydroacyl-[acyl-carrier protein] + H2O (R10208, EC 4.2.1.59). Catalysed by 3-hydroxyacyl-[acyl-carrier-protein] dehydratase: fabZ.
  trans-2,3-Dehydroacyl-[acyl-carrier protein] <=> Acyl-[acyl-carrier protein]. Acyl-[acyl-carrier protein] + NAD+ <=> trans-2,3-Dehydroacyl-[acyl-carrier protein] + NADH + H+ (R01403, EC 1.3.1.9). Catalysed by enoyl-[acyl-carrier protein] reductase I: fabI; enoyl-[acyl-carrier protein] reductase II: lse_0714.
  trans-2,3-Dehydroacyl-[acyl-carrier protein] <=> Acyl-[acyl-carrier protein]. Acyl-[acyl-carrier protein] + NADP+ <=> trans-2,3-Dehydroacyl-[acyl-carrier protein] + NADPH + H+ (R01404, EC 1.3.1.10, 1.3.1.104). Catalysed by enoyl-[acyl-carrier protein] reductase I: fabI; enoyl-[acyl-carrier protein] reductase III: lse_1656.
  Hexadecanoyl-[acp] + Malonyl-[acyl-carrier protein] => 3-Oxostearoyl-[acp]. Hexadecanoyl-[acp] + Malonyl-[acyl-carrier protein] <=> 3-Oxostearoyl-[acp] + Acyl-carrier protein + CO2 (R07762, EC 2.3.1.179). Catalysed by 3-oxoacyl-[acyl-carrier-protein] synthase II: fabF.
  3-Oxostearoyl-[acp] <=> (3R)-3-Hydroxyoctadecanoyl-[acyl-carrier protein]. 3-Oxostearoyl-[acp] + NADPH + H+ <=> (3R)-3-Hydroxyoctadecanoyl-[acyl-carrier protein] + NADP+ (R07763, EC 1.1.1.100). Catalysed by 3-oxoacyl-[acyl-carrier protein] reductase: fabG, lse_1311.
  (3R)-3-Hydroxyoctadecanoyl-[acyl-carrier protein] <=> (2E)-Octadecenoyl-[acp]. (3R)-3-Hydroxyoctadecanoyl-[acyl-carrier protein] <=> (2E)-Octadecenoyl-[acp] + H2O (R07764, EC 2.3.1.-, 4.2.1.-). Catalysed by 3-hydroxyacyl-[acyl-carrier-protein] dehydratase: fabZ.
  (2E)-Octadecenoyl-[acp] <=> Octadecanoyl-[acyl-carrier protein]. (2E)-Octadecenoyl-[acp] + NADH + H+ <=> Octadecanoyl-[acyl-carrier protein] + NAD+ (R07765, EC 1.3.1.9). Catalysed by enoyl-[acyl-carrier protein] reductase I: fabI; enoyl-[acyl-carrier protein] reductase II: lse_0714.

[Compounds on the reference map, across all species]
Acetyl-CoA; Malonyl-CoA; Palmitoyl-CoA; Acyl-[acyl-carrier protein]; Acyl-carrier protein; Hexadecanoic acid; Malonate; Long-chain fatty acid; 3-Oxoacyl-[acyl-carrier protein]; trans-2,3-Dehydroacyl-[acyl-carrier protein]; (9Z)-Octadecenoic acid; Oleoyl-[acyl-carrier protein]; Malonyl-[acyl-carrier protein]; (3R)-3-Hydroxyacyl-[acyl-carrier protein]; Octadecanoic acid; Decanoic acid; Dodecanoic acid; Long-chain acyl-CoA; Acetyl-[acyl-carrier protein]; Octadecanoyl-[acyl-carrier protein]; cis-Dec-3-enoyl-[acp]; But-2-enoyl-[acyl-carrier protein]; (3R)-3-Hydroxybutanoyl-[acyl-carrier protein]; (3R)-3-Hydroxydecanoyl-[acyl-carrier protein]; (3R)-3-Hydroxyoctanoyl-[acyl-carrier protein]; (3R)-3-Hydroxypalmitoyl-[acyl-carrier protein]; (3R)-3-Hydroxytetradecanoyl-[acyl-carrier protein]; Dodecanoyl-[acyl-carrier protein]; Acetoacetyl-[acp]; Butyryl-[acp]; 3-Oxohexanoyl-[acp]; (3R)-3-Hydroxyhexanoyl-[acyl-carrier protein]; trans-Hex-2-enoyl-[acp]; Hexanoyl-[acp]; 3-Oxooctanoyl-[acp]; trans-Oct-2-enoyl-[acp]; Octanoyl-[acp]; 3-Oxodecanoyl-[acp]; trans-Dec-2-enoyl-[acp]; Decanoyl-[acp]; 3-Oxododecanoyl-[acp]; (3R)-3-Hydroxydodecanoyl-[acyl-carrier protein]; trans-Dodec-2-enoyl-[acp]; 3-Oxotetradecanoyl-[acp]; trans-Tetradec-2-enoyl-[acp]; Tetradecanoyl-[acp]; 3-Oxohexadecanoyl-[acp]; trans-Hexadec-2-enoyl-[acp]; Hexadecanoyl-[acp]; Octanoic acid; Tetradecanoic acid; (9Z)-Hexadecenoic acid; 3-Oxostearoyl-[acp]; (3R)-3-Hydroxyoctadecanoyl-[acyl-carrier protein]; (2E)-Octadecenoyl-[acp]; Hexadecenoyl-[acyl-carrier protein]; Long-chain acyl-[acyl-carrier protein]; n-7 Unsaturated acyl-[acyl-carrier protein]

[Modules complete in this genome]
  Fatty acid biosynthesis, initiation (M00082)
  Fatty acid biosynthesis, elongation (M00083)

[Related pathways]
  Citrate cycle (TCA cycle); Fatty acid degradation; beta-Alanine metabolism; Glycerolipid metabolism; Glycerophospholipid metabolism; Pyruvate metabolism; Lipoic acid metabolism
